L-leucine biosynthesis in Gluconacetobacter liquefaciens

Class: Amino-acid biosynthesis. Proteins placed by automatic annotation (unreviewed entries).

Sub-pathway: L-leucine from 3-methyl-2-oxobutanoate
Step 1 of 4: 2-isopropylmalate synthase (EC 2.3.3.13). Genes: leuA (C7453_106218, A0A370G2N0)
  3-methyl-2-oxobutanoate + acetyl-CoA + H2O = (2S)-2-isopropylmalate + CoA + H(+) [RHEA:21524]
Step 2 of 4: 3-isopropylmalate dehydratase (EC 4.2.1.33). Genes: leuC (C7453_11647, A0A370FUS0), leuD (C7453_11646, A0A370FWX0)
  (2R,3S)-3-isopropylmalate = (2S)-2-isopropylmalate [RHEA:32287]
Step 3 of 4: 3-isopropylmalate dehydrogenase (EC 1.1.1.85). Genes: leuB (C7453_11645, A0A370FV58)
  (2R,3S)-3-isopropylmalate + NAD(+) = 4-methyl-2-oxopentanoate + CO2 + NADH [RHEA:32271]
Step 4 of 4: branched-chain-amino-acid transaminase (EC 2.6.1.42). Genes: C7453_104193 (A0A370G5X7)
  L-leucine + 2-oxoglutarate = 4-methyl-2-oxopentanoate + L-glutamate [RHEA:18321]
  L-valine + 2-oxoglutarate = 3-methyl-2-oxobutanoate + L-glutamate [RHEA:24813]
  L-isoleucine + 2-oxoglutarate = (S)-3-methyl-2-oxopentanoate + L-glutamate [RHEA:24801]
